# Nicotinate and nicotinamide metabolism - Delftia lacustris
KEGG pathway dla00760
Organism: Delftia lacustris (Prokaryotes > Bacteria > Betaproteobacteria > Delftia)
Derived from the reference map by orthology, which does not show that the pathway is active here.
Class: Metabolism > Metabolism of cofactors and vitamins

Nicotinate degradation, nicotinate => fumarate (module M00622, complete in this genome)
1. Nicotinate => 6-Hydroxynicotinate. Nicotinate + H2O + 2 Ferricytochrome <=> 6-Hydroxynicotinate + 2 Ferrocytochrome + 2 H+ (R09473, EC 1.17.2.1). Catalysed by nicotinate dehydrogenase subunit A: I6G47_04510, I6G47_15010; nicotinate dehydrogenase subunit B: I6G47_04515, I6G47_15005, I6G47_15040.
2. 6-Hydroxynicotinate => 2,5-Dihydroxypyridine. 6-Hydroxynicotinate + NADH + Oxygen + H+ <=> 2,5-Dihydroxypyridine + NAD+ + CO2 + H2O (R08764, EC 1.14.13.114). Catalysed by 6-hydroxynicotinate 3-monooxygenase: I6G47_15015.
3. 2,5-Dihydroxypyridine => N-Formylmaleamic acid. 2,5-Dihydroxypyridine + Oxygen <=> N-Formylmaleamic acid (R09125, EC 1.13.11.9). Catalysed by 2,5-dihydroxypyridine 5,6-dioxygenase: I6G47_15030.
4. N-Formylmaleamic acid => Maleamate. N-Formylmaleamic acid + H2O <=> Maleamate + Formate (R09126, EC 3.5.1.106). Catalysed by N-formylmaleamate deformylase: I6G47_15025.
5. Maleamate => Maleic acid. Maleic acid + Ammonia <=> Maleamate + H2O (R03540, EC 3.5.1.107). Catalysed by maleamate amidohydrolase: I6G47_15035.
6. Maleic acid <=> Fumarate (R01087, EC 5.2.1.1). Catalysed by maleate isomerase: I6G47_15020, I6G47_18060.

NAD biosynthesis, aspartate => quinolinate => NAD (module M00115, partly present)
1. L-Aspartate => Iminoaspartate. L-Aspartate + Oxygen <=> Iminoaspartate + Hydrogen peroxide (R00481, EC 1.4.3.16). Catalysed by L-aspartate oxidase: nadB (I6G47_13800). Alternatively: L-Aspartate + NAD+ <=> Iminoaspartate + NADH + H+ (R07410, EC 1.4.1.21). Catalysed by aspartate dehydrogenase: I6G47_19870. Alternatively: L-Aspartate + NADP+ <=> Iminoaspartate + NADPH + H+ (R07407, EC 1.4.1.21). Catalysed by aspartate dehydrogenase: I6G47_19870.
2. Iminoaspartate => Quinolinate. Quinolinate + 2 H2O + Orthophosphate <=> Iminoaspartate + Glycerone phosphate (R04292, EC 2.5.1.72). Catalysed by quinolinate synthase: nadA (I6G47_13795).
3. Quinolinate => Nicotinate D-ribonucleotide. Nicotinate D-ribonucleotide + Diphosphate + CO2 <=> Quinolinate + 5-Phospho-alpha-D-ribose 1-diphosphate (R03348, EC 2.4.2.19). Catalysed by nicotinate-nucleotide pyrophosphorylase (carboxylating): I6G47_16945.
4. Nicotinate D-ribonucleotide <=> Deamino-NAD+. ATP + Nicotinate D-ribonucleotide <=> Diphosphate + Deamino-NAD+ (R03005, EC 2.7.7.1). Catalysed by bifunctional NMN adenylyltransferase/nudix hydrolase: I6G47_27595.
5. Deamino-NAD+ => NAD+. ATP + Deamino-NAD+ + L-Glutamine + H2O <=> AMP + Diphosphate + NAD+ + L-Glutamate (R00257, EC 6.3.5.1). Catalysed by NAD+ synthase (glutamine-hydrolysing): I6G47_27600, I6G47_31705.

Further reactions
- Succinate semialdehyde => Succinate. Succinate semialdehyde + NAD+ + H2O <=> Succinate + NADH + H+ (R00713, EC 1.2.1.16). Catalysed by succinate-semialdehyde dehydrogenase / glutarate-semialdehyde dehydrogenase: I6G47_12415, I6G47_22195, I6G47_27030, I6G47_30785.
- Succinate semialdehyde => Succinate. Succinate semialdehyde + NADP+ + H2O <=> Succinate + NADPH + H+ (R00714, EC 1.2.1.16, 1.2.1.79). Catalysed by succinate-semialdehyde dehydrogenase / glutarate-semialdehyde dehydrogenase: I6G47_12415, I6G47_22195, I6G47_27030, I6G47_30785.
- Nicotinate D-ribonucleotide <=> Nicotinate. Nicotinate D-ribonucleotide + Diphosphate + ADP + Orthophosphate <=> Nicotinate + 5-Phospho-alpha-D-ribose 1-diphosphate + ATP + H2O + H+ (R01724, EC 6.3.4.21). Catalysed by nicotinate phosphoribosyltransferase: pncB (I6G47_00540), pncB (I6G47_27605).
- Nicotinate D-ribonucleotide => Nicotinate D-ribonucleoside. Nicotinate D-ribonucleotide + H2O <=> Nicotinate D-ribonucleoside + Orthophosphate (R03346, EC 3.1.3.5). Catalysed by 5'-nucleotidase: I6G47_27095; 5'/3'-nucleotidase: surE (I6G47_30890); 5'-nucleotidase / UDP-sugar diphosphatase: I6G47_26985.
- Nicotinate D-ribonucleoside <=> Nicotinate. Nicotinate D-ribonucleoside + Orthophosphate <=> Nicotinate + alpha-D-Ribose 1-phosphate + H+ (R02295, EC 2.4.2.1). Catalysed by purine-nucleoside phosphorylase: deoD (I6G47_25060).
- Nicotinamide D-ribonucleotide <=> NAD+. ATP + Nicotinamide D-ribonucleotide <=> Diphosphate + NAD+ (R00137, EC 2.7.7.1). Catalysed by bifunctional NMN adenylyltransferase/nudix hydrolase: I6G47_27595.
- NAD+ => NADP+. ATP + NAD+ <=> ADP + NADP+ (R00104, EC 2.7.1.23). Catalysed by NAD+ kinase: I6G47_28635.
- NAD+ => Nicotinamide. NAD+ + Histone N6-acetyl-L-lysine + H2O <=> Nicotinamide + Histone-L-lysine + O-Acetyl-ADP-ribose + H+ (R10633, EC 2.3.1.286). Catalysed by NAD-dependent protein deacetylase/lipoamidase: I6G47_04020.
- NAD+ => Nicotinamide. NAD+ + Protein N6-acetyl-L-lysine + H2O <=> Nicotinamide + Protein lysine + O-Acetyl-ADP-ribose + H+ (R10634, EC 2.3.1.286). Catalysed by NAD-dependent protein deacetylase/lipoamidase: I6G47_04020.
- NAD+ <=> NADP+. NADPH + NAD+ + H+ <=> NADP+ + NADH + H+ (R13176, EC 7.1.1.1). Catalysed by proton-translocating NAD(P)+ transhydrogenase subunit alpha: I6G47_23990, I6G47_23995; proton-translocating NAD(P)+ transhydrogenase subunit beta: I6G47_24000.
- Nicotinamide D-ribonucleotide => Nicotinate D-ribonucleotide. Nicotinamide D-ribonucleotide + H2O <=> Nicotinate D-ribonucleotide + Ammonia (R02322, EC 3.5.1.42). Catalysed by nicotinamide-nucleotide amidase: I6G47_21125.
- Nicotinamide D-ribonucleotide => Nicotinamide-beta-riboside. Nicotinamide D-ribonucleotide + H2O <=> Nicotinamide-beta-riboside + Orthophosphate (R02323, EC 3.1.3.5). Catalysed by 5'-nucleotidase: I6G47_27095; 5'/3'-nucleotidase: surE; 5'-nucleotidase / UDP-sugar diphosphatase: I6G47_26985.
- Nicotinamide-beta-riboside <=> Nicotinamide. Nicotinamide-beta-riboside + Orthophosphate <=> Nicotinamide + alpha-D-Ribose 1-phosphate (R02294, EC 2.4.2.1). Catalysed by purine-nucleoside phosphorylase: deoD.

Modules complete in this genome
- Nicotinate degradation, nicotinate => fumarate (M00622)
